Pathway: Carbon fixation in photosynthetic organisms - Dictyoglomus turgidum
KEGG pathway dtu00710
Organism: Dictyoglomus turgidum (Prokaryotes > Bacteria > Dictyoglomota > Dictyoglomus)
Genes are placed on KEGG's reference pathway by orthology. The organism may not use every step.
Only part of this genome's gene assignments is listed here.
Class: Metabolism > Energy metabolism

## Reductive pentose phosphate cycle (Calvin cycle) (module M00165, partly present)
1. CO2 + D-Ribulose 1,5-bisphosphate => 3-Phospho-D-glycerate. Reaction R00024.
2. 3-Phospho-D-glycerate => 3-Phospho-D-glyceroyl phosphate. ATP + 3-Phospho-D-glycerate <=> ADP + 3-Phospho-D-glyceroyl phosphate (R01512, EC 2.7.2.3). Catalysed by phosphoglycerate kinase: Dtur_1131.
3. 3-Phospho-D-glyceroyl phosphate => D-Glyceraldehyde 3-phosphate. D-Glyceraldehyde 3-phosphate + Orthophosphate + NAD+ <=> 3-Phospho-D-glyceroyl phosphate + NADH + H+ (R01061, EC 1.2.1.12). Catalysed by glyceraldehyde 3-phosphate dehydrogenase (phosphorylating): Dtur_1562.
4. D-Glyceraldehyde 3-phosphate <=> Glycerone phosphate (R01015, EC 5.3.1.1). Catalysed by triosephosphate isomerase (TIM): Dtur_1133.
5. D-Glyceraldehyde 3-phosphate + Glycerone phosphate => D-Fructose 1,6-bisphosphate. D-Fructose 1,6-bisphosphate <=> Glycerone phosphate + D-Glyceraldehyde 3-phosphate (R01068, EC 4.1.2.13). Catalysed by fructose-bisphosphate aldolase, class II: Dtur_0035.
6. D-Fructose 1,6-bisphosphate => D-Fructose 6-phosphate. Reaction R00762.
7. D-Fructose 6-phosphate + D-Glyceraldehyde 3-phosphate <=> D-Erythrose 4-phosphate + D-Xylulose 5-phosphate (R01067, EC 2.2.1.1). Catalysed by transketolase: Dtur_0183.
8. D-Erythrose 4-phosphate + Glycerone phosphate => Sedoheptulose 1,7-bisphosphate. Sedoheptulose 1,7-bisphosphate <=> Glycerone phosphate + D-Erythrose 4-phosphate (R01829, EC 4.1.2.13). Catalysed by fructose-bisphosphate aldolase, class II: Dtur_0035.
9. From the product of step 7: D-Erythrose 4-phosphate + D-Fructose 6-phosphate => Sedoheptulose 7-phosphate + D-Glyceraldehyde 3-phosphate. Sedoheptulose 7-phosphate + D-Glyceraldehyde 3-phosphate <=> D-Erythrose 4-phosphate + D-Fructose 6-phosphate (R08575, EC 2.2.1.2). Catalysed by transaldolase: Dtur_0485.
10. From the product of step 8: Sedoheptulose 1,7-bisphosphate => Sedoheptulose 7-phosphate. Reaction R01845.
11. Sedoheptulose 7-phosphate + D-Glyceraldehyde 3-phosphate <=> D-Ribose 5-phosphate + D-Xylulose 5-phosphate (R01641, EC 2.2.1.1). Catalysed by transketolase: Dtur_0183.
12. D-Ribose 5-phosphate <=> D-Ribulose 5-phosphate (R01056, EC 5.3.1.6). Catalysed by ribose 5-phosphate isomerase B: Dtur_0809.
13. From the product of step 11: D-Xylulose 5-phosphate => D-Ribulose 5-phosphate. D-Ribulose 5-phosphate <=> D-Xylulose 5-phosphate (R01529, EC 5.1.3.1). Catalysed by ribulose-phosphate 3-epimerase: Dtur_1434.
14. D-Ribulose 5-phosphate => D-Ribulose 1,5-bisphosphate. Reaction R01523.

## Further reactions
  Pyruvate => Phosphoenolpyruvate. ATP + Pyruvate + Orthophosphate <=> AMP + Phosphoenolpyruvate + Diphosphate (R00206, EC 2.7.9.1). Catalysed by pyruvate, orthophosphate dikinase: Dtur_1318.
